A KEGG organism pathway
Organism: Cuculus canorus (common cuckoo) (Eukaryotes > Animals > Birds > other Neoaves)
The steps and any description are KEGG's general ones. This genome's genes are matched to them by orthology.

Reactions
* L-Cysteine => 3-Sulfino-L-alanine. L-Cysteine + Oxygen <=> 3-Sulfino-L-alanine (R00893, EC 1.13.11.20). Catalysed by cysteine dioxygenase: CDO1 (104061053).
* L-Cysteate => Taurine. L-Cysteate <=> Taurine + CO2 (R01682, EC 4.1.1.15, 4.1.1.29). Catalysed by glutamate decarboxylase: GAD1 (104054556), GAD2 (104066684); sulfinoalanine decarboxylase / aspartate 1-decarboxylase: GADL1 (104067610).
* Taurine => 5-L-Glutamyl-taurine. (5-L-Glutamyl)-peptide + Taurine <=> Peptide + 5-L-Glutamyl-taurine (R01687, EC 2.3.2.2). Catalysed by gamma-glutamyltranspeptidase / glutathione hydrolase: GGT7 (104063245); gamma-glutamyltranspeptidase / glutathione hydrolase / leukotriene-C4 hydrolase: GGT1 (104068444), GGT5 (104068445).
* Taurine => Taurocholate. Choloyl-CoA + Taurine <=> CoA + Taurocholate (R03720, EC 2.3.1.65). Catalysed by bile acid-CoA:amino acid N-acyltransferase: 104063337.
* 3-Sulfino-L-alanine => Hypotaurine. 3-Sulfino-L-alanine <=> Hypotaurine + CO2 (R02466, EC 4.1.1.15, 4.1.1.29). Catalysed by glutamate decarboxylase: GAD1, GAD2; sulfinoalanine decarboxylase / aspartate 1-decarboxylase: GADL1.
* Hypotaurine => Taurine. Hypotaurine + NADPH + H+ + Oxygen <=> Taurine + NADP+ + H2O (R12959, EC 1.8.1.-). Catalysed by dimethylaniline monooxygenase (N-oxide forming) / hypotaurine monooxygenase: 104063309, 104058380, FMO1 (104058381), 104058359.
* Cysteamine => Hypotaurine. Cysteamine + Oxygen <=> Hypotaurine (R02467, EC 1.13.11.19). Catalysed by cysteamine dioxygenase: ADO (128852735).

Compounds on the reference map, across all species
Pyruvate; Acetyl-CoA; L-Glutamate; 2-Oxoglutarate; Acetate; L-Alanine; Acetaldehyde; Sulfite; L-Cysteine; Acetyl phosphate; Taurine; L-Cysteate; Hypotaurine; Sulfoacetaldehyde; 3-Sulfino-L-alanine; Cysteamine; Taurocyamine; N-Phosphotaurocyamine; Taurocholate; 2-Hydroxyethanesulfonate; 5-L-Glutamyl-taurine; Aminoacetaldehyde; Sulfoacetate; Sulfoacetyl-CoA

The pathway described above: Taurine and hypotaurine metabolism - Cuculus canorus (common cuckoo)
KEGG pathway cuca00430
Class: Metabolism > Metabolism of other amino acids

Related pathways
* Cysteine and methionine metabolism; Glutathione metabolism; Pyruvate metabolism; Sulfur metabolism
